One subsystem of AGORA2 Staphylococcus lugdunensis ACS 027 V Sch2, a genome-scale metabolic model of Staphylococcus lugdunensis ACS 027 V Sch2, version 2.01: 4 reactions and 6 genes.

reaction | equation | compartment | EC | gene rule | PMID
Retinol Dehydrogenase (All-Trans) | NAD+ + All-trans-Retinol <-> H+ + NADH + All-trans-Retinal | cytosol | 1.1.1.1, 1.1.1.105 | HMPREF9308_RS11610 or WP_002478916.1 or WP_002478604.1 | -
Retinol Isomerase (11-Cis) | All-trans-Retinol <-> 11-cis-retinol | cytosol | 5.2.1.7 | WP_002459693.1 | -
Long-Chain-Alcohol O-Fatty-Acyltransferase | Palmitoyl-CoA (n-C16:0CoA) + 11-cis-retinol <-> 11-Cis-Retinyl-Palmitate + CoA | cytosol | 2.3.1.75, 2.3.1.76, 2.3.1.135 | pta [WP_002459883.1] or HMPREF9308_RS11675 | -
Acyl-CoA:retinol O-acyltransferase | Acyl coenzyme A + All-trans-Retinol <-> Retinyl Ester + CoA + H+ | cytosol | - | HMPREF9308_RS11675 or pta [WP_002459883.1] | -

Genes: pta, HMPREF9308_RS11675, HMPREF9308_RS11610, WP_002478916.1, WP_002478604.1, WP_002459693.1

Subsystem: Vitamin A metabolism